# Ubiquinone and other terpenoid-quinone biosynthesis - Ketobacter alkanivorans
KEGG pathway kak00130
Organism: Ketobacter alkanivorans (Prokaryotes > Bacteria > other Gammaproteobacteria > Ketobacter)
The steps and any description are KEGG's general ones. This genome's genes are matched to them by orthology.
Class: Metabolism > Metabolism of cofactors and vitamins

[Ubiquinone biosynthesis, prokaryotes, chorismate (+ polyprenyl-PP) => ubiquinol (module M00117, complete in this genome)]
Step 1: Chorismate <=> 4-Hydroxybenzoate. 4-Hydroxybenzoate + Pyruvate <=> Chorismate (R01302, EC 4.1.3.40). Catalysed by chorismate lyase: Kalk_12605.
Step 2: 4-Hydroxybenzoate + all-trans-Polyprenyl diphosphate => 4-Hydroxy-3-polyprenylbenzoate. all-trans-Polyprenyl diphosphate + 4-Hydroxybenzoate <=> 4-Hydroxy-3-polyprenylbenzoate + Diphosphate (R05000, EC 2.5.1.39). Catalysed by 4-hydroxybenzoate polyprenyltransferase: Kalk_12600.
Step 3: 4-Hydroxy-3-polyprenylbenzoate => 2-Polyprenylphenol. 2-Polyprenylphenol + CO2 <=> 4-Hydroxy-3-polyprenylbenzoate (R04985, EC 4.1.1.98). Catalysed by 4-hydroxy-3-polyprenylbenzoate decarboxylase: Kalk_19410; flavin prenyltransferase: Kalk_19415.
Step 4: 2-Polyprenylphenol => 2-Polyprenyl-6-hydroxyphenol. 2-Polyprenylphenol + NADPH + H+ + Oxygen <=> 2-Polyprenyl-6-hydroxyphenol + NADP+ + H2O (R08768, EC 1.14.13.240). Catalysed by 2-polyprenylphenol 6-hydroxylase: Kalk_13485.
Step 5: 2-Polyprenyl-6-hydroxyphenol => 2-Polyprenyl-6-methoxyphenol. 2-Polyprenyl-6-hydroxyphenol + S-Adenosyl-L-methionine <=> 2-Polyprenyl-6-methoxyphenol + S-Adenosyl-L-homocysteine (R08769, EC 2.1.1.222). Catalysed by 2-polyprenyl-6-hydroxyphenyl methylase / 3-demethylubiquinone-9 3-methyltransferase: Kalk_00125, Kalk_03710.
Step 6: 2-Polyprenyl-6-methoxyphenol => 2-Methoxy-6-all-trans-polyprenyl-1,4-benzoquinol. 2-Polyprenyl-6-methoxyphenol + Oxygen <=> 2-Methoxy-6-all-trans-polyprenyl-1,4-benzoquinol + H2O (R12658, EC 1.14.13.-). Catalysed by 2-octaprenyl-6-methoxyphenol hydroxylase: Kalk_13480.
Step 7: 2-Methoxy-6-all-trans-polyprenyl-1,4-benzoquinol => 5-Methoxy-2-methyl-3-(all-trans-polyprenyl)benzene-1,4-diol. S-Adenosyl-L-methionine + 2-Methoxy-6-all-trans-polyprenyl-1,4-benzoquinol <=> S-Adenosyl-L-homocysteine + 5-Methoxy-2-methyl-3-(all-trans-polyprenyl)benzene-1,4-diol (R09737, EC 2.1.1.201). Catalysed by demethylmenaquinone methyltransferase / 2-methoxy-6-polyprenyl-1,4-benzoquinol methylase: Kalk_07380.
Step 8: 5-Methoxy-2-methyl-3-(all-trans-polyprenyl)benzene-1,4-diol => 3-Demethylubiquinol. 5-Methoxy-2-methyl-3-(all-trans-polyprenyl)benzene-1,4-diol + Reduced acceptor + Oxygen <=> 3-Demethylubiquinol + Acceptor + H2O (R12067, EC 1.14.99.60). Catalysed by 3-demethoxyubiquinol 3-hydroxylase: Kalk_07660, Kalk_15365.
Step 9: 3-Demethylubiquinol => Ubiquinol. S-Adenosyl-L-methionine + 3-Demethylubiquinol <=> S-Adenosyl-L-homocysteine + Ubiquinol (R12657, EC 2.1.1.64). Catalysed by 2-polyprenyl-6-hydroxyphenyl methylase / 3-demethylubiquinone-9 3-methyltransferase: Kalk_00125, Kalk_03710.

[Ubiquinone biosynthesis, O2-independent, prokaryotes, chorismate (+ polyprenyl-PP) => ubiquinol (module M00989, complete in this genome)]
Step 1: Chorismate <=> 4-Hydroxybenzoate. Reaction R01302 (Kalk_12605), as in step 1 of module M00117.
Step 2: 4-Hydroxybenzoate + all-trans-Polyprenyl diphosphate => 4-Hydroxy-3-polyprenylbenzoate. Reaction R05000 (Kalk_12600), as in step 2 of module M00117.
Step 3: 4-Hydroxy-3-polyprenylbenzoate => 2-Polyprenylphenol. Reaction R04985 (Kalk_19410, Kalk_19415), as in step 3 of module M00117.
Step 4: 2-Polyprenylphenol => 2-Polyprenyl-6-hydroxyphenol. 2-Polyprenylphenol + Prephenate + Acceptor <=> 2-Polyprenyl-6-hydroxyphenol + Phenylpyruvate + CO2 + Reduced acceptor (R13439, EC 1.97.1.15). Catalysed by 2-(all-trans-polyprenyl)phenol 6-hydroxylase (prephenate) UbiU: Kalk_19405; 2-(all-trans-polyprenyl)phenol 6-hydroxylase (prephenate) UbiV: Kalk_19400.
Step 5: 2-Polyprenyl-6-hydroxyphenol => 2-Polyprenyl-6-methoxyphenol. Reaction R08769 (Kalk_00125, Kalk_03710), as in step 5 of module M00117.
Step 6: 2-Polyprenyl-6-methoxyphenol => 2-Methoxy-6-all-trans-polyprenyl-1,4-benzoquinol. 2-Polyprenyl-6-methoxyphenol + Prephenate + Acceptor <=> 2-Methoxy-6-all-trans-polyprenyl-1,4-benzoquinol + Phenylpyruvate + CO2 + Reduced acceptor (R13440, EC 1.97.1.15). Catalysed by 2-(all-trans-polyprenyl)phenol 6-hydroxylase (prephenate) UbiU: Kalk_19405; 2-(all-trans-polyprenyl)phenol 6-hydroxylase (prephenate) UbiV: Kalk_19400.
Step 7: 2-Methoxy-6-all-trans-polyprenyl-1,4-benzoquinol => 5-Methoxy-2-methyl-3-(all-trans-polyprenyl)benzene-1,4-diol. Reaction R09737 (Kalk_07380), as in step 7 of module M00117.
Step 8: 5-Methoxy-2-methyl-3-(all-trans-polyprenyl)benzene-1,4-diol => 3-Demethylubiquinol. 5-Methoxy-2-methyl-3-(all-trans-polyprenyl)benzene-1,4-diol + Prephenate + Acceptor <=> 3-Demethylubiquinol + Phenylpyruvate + CO2 + Reduced acceptor (R13441, EC 1.97.1.15). Catalysed by 2-(all-trans-polyprenyl)phenol 6-hydroxylase (prephenate) UbiU: Kalk_19405; 2-(all-trans-polyprenyl)phenol 6-hydroxylase (prephenate) UbiV: Kalk_19400.
Step 9: 3-Demethylubiquinol => Ubiquinol. Reaction R12657 (Kalk_00125, Kalk_03710), as in step 9 of module M00117.

[Further reactions]
- 1,4-Dihydroxy-2-naphthoate + all-trans-Polyprenyl diphosphate => Demethylmenaquinol. all-trans-Polyprenyl diphosphate + 1,4-Dihydroxy-2-naphthoate <=> Demethylmenaquinol + Diphosphate + CO2 (R10757, EC 2.5.1.74). Catalysed by 1,4-dihydroxy-2-naphthoate polyprenyltransferase: Kalk_13720.
- Demethylmenaquinol => Menaquinol. Demethylmenaquinol + S-Adenosyl-L-methionine <=> Menaquinol + S-Adenosyl-L-homocysteine (R09736, EC 2.1.1.163). Catalysed by demethylmenaquinone methyltransferase / 2-methoxy-6-polyprenyl-1,4-benzoquinol methylase: Kalk_07380.
- Phylloquinone => Phylloquinol. Phylloquinone + NADH + H+ <=> Phylloquinol + NAD+ (R03816, EC 1.6.5.2). Catalysed by NAD(P)H dehydrogenase (quinone): wrbA (Kalk_19845).
- Links 2-Polyprenyl-3-methyl-6-methoxy-1,4-benzoquinone and 2-Polyprenyl-3-methyl-5-hydroxy-6-methoxy-1,4-benzoquinone. 2-Polyprenyl-3-methyl-6-methoxy-1,4-benzoquinone + Reduced acceptor + Oxygen <=> 2-Polyprenyl-3-methyl-5-hydroxy-6-methoxy-1,4-benzoquinone + Acceptor + H2O (R08775, EC 1.14.13.-). Catalysed by 3-demethoxyubiquinol 3-hydroxylase: Kalk_07660, Kalk_15365.
- Menaquinone => Menaquinol. Menaquinone + H+ + NADH <=> Menaquinol + NAD+ (R02964, EC 1.6.5.2). Catalysed by NAD(P)H dehydrogenase (quinone): wrbA.
- 4-Hydroxybenzoyl-CoA => 4-Hydroxybenzoate. 4-Hydroxybenzoyl-CoA + H2O <=> 4-Hydroxybenzoate + CoA (R01301, EC 3.1.2.23). Catalysed by 4-hydroxybenzoyl-CoA thioesterase: ybgC (Kalk_19945).
- 2-Polyprenyl-6-methoxyphenol + Oxygen <=> 2-Polyprenyl-6-methoxy-1,4-benzoquinone + H2O (R08773, EC 1.14.13.-). Catalysed by 2-octaprenyl-6-methoxyphenol hydroxylase: Kalk_13480.
- 2-Polyprenyl-6-methoxy-1,4-benzoquinone + S-Adenosyl-L-methionine <=> 2-Polyprenyl-3-methyl-6-methoxy-1,4-benzoquinone + S-Adenosyl-L-homocysteine (R08774). Catalysed by demethylmenaquinone methyltransferase / 2-methoxy-6-polyprenyl-1,4-benzoquinol methylase: Kalk_07380.

[Other genes on the map]
- Kalk_19395: hypothetical protein [K24843]

[Modules complete in this genome]
- Ubiquinone biosynthesis, prokaryotes, chorismate (+ polyprenyl-PP) => ubiquinol (M00117)
- Ubiquinone biosynthesis, O2-independent, prokaryotes, chorismate (+ polyprenyl-PP) => ubiquinol (M00989)
